Organism: Amedibacterium intestinale. Proteins placed by automatic annotation (unreviewed entries).

Member: UDP-glucose 4-epimerase (EC 5.1.3.2). Genes: galE (Aargi30884_24700, A0A6N4TLG5)
  UDP-alpha-D-glucose = UDP-alpha-D-galactose [RHEA:22168]

Pathway: galactose metabolism (carbohydrate metabolism) in Amedibacterium intestinale.
